Organism: Brachypodium distachyon
Source: MapMan bin assignment (PLAZA 5.0)

Genes assigned to this bin (8):
- LOC100822534 (hydroxyproline O-galactosyltransferase GALT3)
- LOC100823967 (hydroxyproline O-galactosyltransferase GALT6)
- LOC100829170 (hydroxyproline O-galactosyltransferase GALT6)
- LOC100830687 (hydroxyproline O-galactosyltransferase GALT6)
- LOC100835024 (hydroxyproline O-galactosyltransferase GALT2)
- LOC100842271 (hydroxyproline O-galactosyltransferase GALT5)
- LOC100845433 (hydroxyproline O-galactosyltransferase GALT2)
- LOC100845452 (hydroxyproline O-galactosyltransferase GALT6)

MapMan bin: Cell wall organisation > cell wall proteins > hydroxyproline-rich glycoprotein activities > arabinogalactan-protein activities > arabinogalactan protein glycosylation > hydroxyproline O-galactosyltransferase (GALT)
Identifier: 21.4.1.1.5.1
Parent bin: Cell wall organisation > cell wall proteins > hydroxyproline-rich glycoprotein activities > arabinogalactan-protein activities > arabinogalactan protein glycosylation
